Escherichia albertii 208_2_GWG_B
================================

Carbohydrate-active enzymes of this genome, by CAZy family (locus or protein name [GenBank protein]).
Taxonomy ID: 208962
Lineage: cellular organisms; Bacteria; Pseudomonadati; Pseudomonadota; Gammaproteobacteria; Enterobacterales; Enterobacteriaceae; Escherichia
Glycoside Hydrolases (GH) in 43 proteins; GlycosylTransferases (GT) in 39 proteins; Carbohydrate Esterases (CE) in 4 proteins; Carbohydrate-Binding Modules (CBM) in 7 proteins

GH1
  NIZ18_11785 [UUK99096.1]
  NIZ18_04525 (BglA) [UUL01892.1]
GH2
  NIZ18_17545 [UUL00145.1]
  NIZ18_03165 (EbgA) [UUL01652.1]
GH3
  NIZ18_13785 (NagZ) [UUK99456.1]
  NIZ18_08345 (BglX) [UUL02579.1]
GH4
  NIZ18_15730 [UUK99814.1]
  NIZ18_00105 [UUL01084.1]
  NIZ18_10940 (CelF) [UUL03031.1]
GH8
  NIZ18_00940 (BcsZ) [UUL03149.1]
GH13
  NIZ18_19940 (TreC) [UUL00558.1]
  NIZ18_09950 (AmyA) [UUL02854.1]
GH23
  NIZ18_13180 (EmtA) [UUK99344.1]
  NIZ18_19200 (SltY) [UUL00435.1]
  NIZ18_21160 [UUL00777.1]
  NIZ18_06430 (MltF) [UUL02224.1]
  NIZ18_04215 (MltC) [UUL03169.1]
GH23+CBM50+CBM50
  NIZ18_18065 (MltD) [UUL00232.1]
GH24
  NIZ18_14550 [UUK99598.1]
  NIZ18_08690 (RrrD) [UUL02641.1]
  NIZ18_09595 [UUL02791.1]
  NIZ18_09010 (fragment) [UUL02697.1]
GH25
  NIZ18_08510 [UUL02608.1]
GH31
  NIZ18_22005 (YihQ) [UUL00921.1]
GH37
  NIZ18_00995 [UUL01247.1]
  NIZ18_13130 [UUK99334.1]
GH63
  NIZ18_03145 (YgjK) [UUL01648.1]
GH73
  NIZ18_13910 (FlgJ) [UUK99481.1]
GH77
  NIZ18_01610 (MalQ) [UUL01363.1]
GH102
  NIZ18_05015 (MltA) [UUL01981.1]
GH103
  NIZ18_05510 (MltB) [UUL02074.1]
GH104
  NIZ18_13515 [UUK99402.1]
  NIZ18_06220 [UUL02193.1]
GH127
  NIZ18_00630 [UUL01183.1]
GH186
  NIZ18_14055 (MdoG) [UUL03259.1]
  NIZ18_12170 (OpgD) [UUK99165.1]
GHnc
  NIZ18_00715 [UUL01199.1]
  NIZ18_05735 [UUL02112.1]
  NIZ18_20655 (EtgA) [UUL03312.1]
  NIZ18_13835 (YceG) [UUK99466.1]
GT2
  NIZ18_14050 (MdoH) [UUK99507.1]
  NIZ18_00470 (WaaH) [UUL01151.1]
  NIZ18_09135 [UUL02719.1]
  NIZ18_09105 [UUL02713.1]
  NIZ18_07730 (ArnC) [UUL02466.1]
GT4
  NIZ18_00395 (RfaG) [UUL01136.1]
  NIZ18_00410 (WaaB) [UUL01139.1]
  NIZ18_21255 [UUL00794.1]
  NIZ18_00435 [UUL01144.1]
  NIZ18_09095 [UUL02711.1]
  NIZ18_23635 [UUL03521.1]
GT5
  NIZ18_01515 (GlgA) [UUL01344.1]
GT8
  NIZ18_00415 (WaaO) [UUL01140.1]
  NIZ18_00420 (RfaJ) [UUL01141.1]
GT9
  NIZ18_00450 (RfaF) [UUL01147.1]
  NIZ18_12765 [UUK99271.1]
  NIZ18_00445 (RfaC) [UUL01146.1]
  NIZ18_00390 (RfaQ) [UUL01135.1]
  NIZ18_00405 [UUL01138.1]
GT19
  NIZ18_18210 (LpxB) [UUL00252.1]
GT20
  NIZ18_10110 (OtsA) [UUL02880.1]
GT26
  NIZ18_22420 (RffM) [UUL00988.1]
GT28
  NIZ18_18695 (MurG) [UUL00342.1]
GT30
  NIZ18_00385 (WaaA) [UUL01134.1]
GT35
  NIZ18_01605 (MalP) [UUL01362.1]
  NIZ18_01520 (GlgP) [UUL01345.1]
GT44
  NIZ18_23500 [UUL03495.1]
GT51
  NIZ18_18400 (MrcB) [UUL00288.1]
  NIZ18_01725 (MrcA) [UUL01385.1]
  NIZ18_06605 (PbpC) [UUL02257.1]
  NIZ18_02540 (MtgA) [UUL01534.1]
GT56
  NIZ18_22430 (RffT) [UUL00990.1]
GT73
  NIZ18_00430 (WaaZ) [UUL01143.1]
GT83
  NIZ18_07715 (ArnT) [UUL02463.1]
GT119
  NIZ18_16415 (MrdB) [UUK99927.1]
  NIZ18_18700 (FtsW) [UUL00343.1]
GT120
  NIZ18_22425 (WzyE) [UUL00989.1]
GT121
  NIZ18_00440 (RfaL) [UUL01145.1]
GTnc
  NIZ18_16760 (NrfB) [UUK99994.1]
CE8
  NIZ18_15630 [UUK99794.1]
CE9
  NIZ18_16180 (NagA) [UUK99890.1]
  NIZ18_02890 (NagA) [UUL01598.1]
CE11
  NIZ18_18665 (LpxC) [UUL00336.1]
CBM34+GH13
  NIZ18_17365 (MalZ) [UUL00110.1]
CBM48+GH13
  NIZ18_01500 (GlgB) [UUL01341.1]
  NIZ18_01505 (GlgX) [UUL01342.1]
CBM50
  NIZ18_10275 (MepM) [UUL02907.1]
  NIZ18_04710 (ActS) [UUL01927.1]
  NIZ18_05320 (NlpD) [UUL03178.1]